Protein translocation > nucleus > nucleocytoplasmic transport > cargo receptor activities > transport karyopherin (TNPO3)
Lonicera japonica, MapMan bin assignment (PLAZA 5.0)

Identifier: 23.5.1.2.15
Parent bin: Protein translocation > nucleus > nucleocytoplasmic transport > cargo receptor activities

Genes assigned to this bin (2):
- Lj7A620G42
- Lj9A456G24
